Glyoxylate Metabolism in Clostridium hydrogeniformans DSM 21757
Subsystem of EMBL GEMs Clostridium hydrogeniformans DSM 21757, a genome-scale metabolic model of Clostridium hydrogeniformans DSM 21757. It holds 3 reactions and 2 genes.
The model file names no subsystems; reactions are grouped by the subsystem or pathway that their identifiers have in BiGG, VMH, KEGG or MetaCyc, so a group may be only a fragment of its pathway.

1. Glycerate kinase (GLYCK), EC 2.7.1.31
   ATP + (R)-Glycerate -> 3-Phospho-D-glycerate + ADP + H+  (cytosol)
   Genes: WP_027631474.1

2. Glycolate dehydrogenase (NAD) (GLYCLTDx), EC 1.1.1.79
   Glyoxylate + H+ + NADH -> Glycolate + NAD+  (cytosol)
   Genes: WP_027632812.1

3. Glycolate dehydrogenase (NADP) (GLYCLTDy), EC 1.1.1.79
   Glyoxylate + H+ + NADPH -> Glycolate + NADP+  (cytosol)
   Genes: WP_027632812.1